# RNA processing > mRNA silencing > miRNA pathway > miRNA recruiting factor (AGO1/AGO10)

Organism: Phyllostachys edulis
Source: MapMan bin assignment (PLAZA 5.0)

Genes assigned to this bin (9):
PH02Gene18974, PH02Gene01884, PH02Gene28054, PH02Gene01517, PH02Gene25248, PH02Gene13398, PH02Gene00553, PH02Gene21022, PH02Gene19718

Identifier: 16.9.2.7
Parent bin: RNA processing > mRNA silencing > miRNA pathway
